A KEGG organism pathway
Organism: Salinimonas iocasae (Prokaryotes > Bacteria > other Gammaproteobacteria > Salinimonas)
Genes are placed on KEGG's reference pathway by orthology. The organism may not use every step.

[Reaction sequence 1]
Step 1: L-Glutamate => L-Glutamyl-tRNA(Glu). tRNA(Glu) + L-Glutamate + ATP <=> L-Glutamyl-tRNA(Glu) + Diphosphate + AMP (R05578, EC 6.1.1.17). Catalysed by glutamyl-tRNA synthetase: gltX (FBQ74_11275).
Step 2: L-Glutamyl-tRNA(Glu) => (S)-4-Amino-5-oxopentanoate. L-Glutamyl-tRNA(Glu) + NADPH + H+ <=> (S)-4-Amino-5-oxopentanoate + tRNA(Glu) + NADP+ (R04109, EC 1.2.1.70). Catalysed by glutamyl-tRNA reductase: FBQ74_10695.
Step 3: (S)-4-Amino-5-oxopentanoate => 5-Aminolevulinate. 5-Aminolevulinate <=> (S)-4-Amino-5-oxopentanoate (R02272, EC 5.4.3.8). Catalysed by glutamate-1-semialdehyde 2,1-aminomutase: hemL (FBQ74_15715).
Step 4: 5-Aminolevulinate => Porphobilinogen. 2 5-Aminolevulinate <=> Porphobilinogen + 2 H2O (R00036, EC 4.2.1.24). Catalysed by porphobilinogen synthase: hemB (FBQ74_15330).
Step 5: Porphobilinogen => Hydroxymethylbilane. 4 Porphobilinogen + H2O <=> Hydroxymethylbilane + 4 Ammonia (R00084, EC 2.5.1.61). Catalysed by hydroxymethylbilane synthase: hemC (FBQ74_00640).
Step 6: Hydroxymethylbilane => Uroporphyrinogen III. Hydroxymethylbilane <=> Uroporphyrinogen III + H2O (R03165, EC 4.2.1.75). Catalysed by uroporphyrinogen-III synthase: FBQ74_00635.
Step 7: Uroporphyrinogen III => Coproporphyrinogen III. Uroporphyrinogen III <=> Coproporphyrinogen III + 4 CO2 (R03197, EC 4.1.1.37). Catalysed by uroporphyrinogen decarboxylase: hemE (FBQ74_01620).
Step 8: Coproporphyrinogen III => Protoporphyrinogen IX. Coproporphyrinogen III + Oxygen <=> Protoporphyrinogen IX + 2 CO2 + 2 H2O (R03220, EC 1.3.3.3). Catalysed by coproporphyrinogen III oxidase: hemF (FBQ74_00135). Alternatively: Coproporphyrinogen III + 2 S-Adenosyl-L-methionine <=> Protoporphyrinogen IX + 2 CO2 + 2 L-Methionine + 2 5'-Deoxyadenosine (R06895, EC 1.3.98.3). Catalysed by oxygen-independent coproporphyrinogen III oxidase: hemN (FBQ74_06990).
Step 9: Protoporphyrinogen IX => Protoporphyrin. Protoporphyrinogen IX + 3 Acceptor <=> Protoporphyrin + 3 Reduced acceptor (R12605, EC 1.3.99.-). Catalysed by protoporphyrinogen IX oxidase: hemJ (FBQ74_03965).
Step 10: Protoporphyrin => Heme. Protoporphyrin + Fe2+ <=> Heme + 2 H+ (R00310, EC 4.98.1.1). Catalysed by protoporphyrin/coproporphyrin ferrochelatase: FBQ74_01690.

[Reaction sequence 2]
Step 1: L-Glutamyl-tRNA(Glu) => (S)-4-Amino-5-oxopentanoate. Reaction R04109 (FBQ74_10695), as in step 2 of reaction sequence 1.
Step 2: (S)-4-Amino-5-oxopentanoate => 5-Aminolevulinate. Reaction R02272 (hemL), as in step 3 of reaction sequence 1.
Step 3: 5-Aminolevulinate => Porphobilinogen. Reaction R00036 (hemB), as in step 4 of reaction sequence 1.
Step 4: Porphobilinogen => Hydroxymethylbilane. Reaction R00084 (hemC), as in step 5 of reaction sequence 1.
Step 5: Hydroxymethylbilane => Uroporphyrinogen III. Reaction R03165 (FBQ74_00635), as in step 6 of reaction sequence 1.
Step 6: Uroporphyrinogen III => Precorrin 2. 2 S-Adenosyl-L-methionine + Uroporphyrinogen III <=> 2 S-Adenosyl-L-homocysteine + Precorrin 2 (R03194, EC 2.1.1.107). Catalysed by uroporphyrin-III C-methyltransferase / precorrin-2 dehydrogenase / sirohydrochlorin ferrochelatase: cobA (FBQ74_14630); uroporphyrin-III C-methyltransferase: FBQ74_00630.
Step 7: Precorrin 2 => Sirohydrochlorin. Precorrin 2 + NAD+ <=> Sirohydrochlorin + NADH + H+ (R03947, EC 1.3.1.76). Catalysed by uroporphyrin-III C-methyltransferase / precorrin-2 dehydrogenase / sirohydrochlorin ferrochelatase: cobA.
Step 8: Sirohydrochlorin => Siroheme. Siroheme + 2 H+ <=> Fe2+ + Sirohydrochlorin (R02864, EC 4.99.1.4). Catalysed by uroporphyrin-III C-methyltransferase / precorrin-2 dehydrogenase / sirohydrochlorin ferrochelatase: cobA.

[Further reactions]
* Cob(II)yrinate a,c diamide => Adenosyl cobyrinate a,c diamide. 2 ATP + 2 Cob(II)yrinate a,c diamide + [Reduced NADPH---hemoprotein reductase] <=> 2 Triphosphate + 2 Adenosyl cobyrinate a,c diamide + [Oxidized NADPH---hemoprotein reductase] (R12184, EC 2.5.1.17). Catalysed by cob(I)alamin adenosyltransferase: FBQ74_10205.
* Adenosyl cobyrinate hexaamide => Adenosyl cobinamide. ATP + Adenosyl cobyrinate hexaamide + (R)-1-Aminopropan-2-ol <=> ADP + Orthophosphate + Adenosyl cobinamide (R07302, EC 6.3.1.10). Catalysed by adenosylcobinamide-phosphate synthase: FBQ74_04045.
* Adenosyl cobyrinate hexaamide => Adenosyl cobinamide phosphate. Adenosyl cobyrinate hexaamide + D-1-Aminopropan-2-ol O-phosphate + ATP <=> Adenosyl cobinamide phosphate + ADP + Orthophosphate (R06529, EC 6.3.1.10). Catalysed by adenosylcobinamide-phosphate synthase: FBQ74_04045.
* Coproporphyrin III => Fe-coproporphyrin III. Fe-coproporphyrin III + 2 H+ <=> Coproporphyrin III + Fe2+ (R11329, EC 4.99.1.9). Catalysed by protoporphyrin/coproporphyrin ferrochelatase: FBQ74_01690.
* Cob(I)yrinate a,c diamide => Adenosyl cobyrinate a,c diamide. Cob(I)yrinate a,c diamide + ATP <=> Adenosyl cobyrinate a,c diamide + Triphosphate (R05220, EC 2.5.1.17). Catalysed by cob(I)alamin adenosyltransferase: FBQ74_10205.
* Uroporphyrinogen I => Coproporphyrinogen I. Uroporphyrinogen I <=> Coproporphyrinogen I + 4 CO2 (R04972, EC 4.1.1.37). Catalysed by uroporphyrinogen decarboxylase: hemE.
* Fe2+ => Fe3+. Oxygen + 4 Fe2+ + 4 H+ <=> 4 Fe3+ + 2 H2O (R00078, EC 1.16.3.1). Catalysed by bacterioferritin: bfr (FBQ74_08110), bfr (FBQ74_08115).
* Heme => Heme O. Heme + H2O + trans,trans-Farnesyl diphosphate <=> Heme O + Diphosphate (R07411, EC 2.5.1.141). Catalysed by heme o synthase: FBQ74_03455, FBQ74_16810.
* Cob(I)alamin => Cobamide coenzyme. ATP + Cob(I)alamin <=> Triphosphate + Cobamide coenzyme (R01492, EC 2.5.1.17). Catalysed by cob(I)alamin adenosyltransferase: FBQ74_10205.
* Cobinamide => Adenosyl cobinamide. ATP + Cobinamide <=> Triphosphate + Adenosyl cobinamide (R07268, EC 2.5.1.17). Catalysed by cob(I)alamin adenosyltransferase: FBQ74_10205.

[Other genes on the map]
* FBQ74_16815: heme

The pathway described above: Porphyrin metabolism - Salinimonas iocasae
KEGG pathway salk00860
Class: Metabolism > Metabolism of cofactors and vitamins

[Modules complete in this genome]
* Heme biosynthesis, plants and bacteria, glutamate => heme (M00121)
* Siroheme biosynthesis, glutamyl-tRNA => siroheme (M00846)
